Organism: Erythrobacter sanguineus. Proteins placed by automatic annotation (unreviewed entries).

Sub-pathway: L-homocysteine from S-adenosyl-L-homocysteine
Step 1 of 1: adenosylhomocysteinase (EC 3.13.2.1). Genes: ahcY (SAMN02745193_00416, A0A1M7RUK5)
  S-adenosyl-L-homocysteine + H2O = L-homocysteine + adenosine [RHEA:21708]

Pathway: L-homocysteine biosynthesis (amino-acid biosynthesis) in Erythrobacter sanguineus.
